Organism: Mus musculus (translated from human by orthology)

Regulation collected from pathway and interaction resources:
1. Ar (Androgen receptor) regulates transcription of [this gene product] [HTRIdb; PMID 20610535]

Target: Tmeff1
Identifier: Q6PFE7
Protein name: Tomoregulin-1